Clusters of the STRING functional association network
Organism: Parageobacillus thermoglucosidasius
Each line gives the genes, then the name.

ALF09567.1, sspK, ALF12006.1, hit, ALF10287.1, sspP, ALF10289.1, sspO, yneQ, yneP, tlp, sspN, yqgX, ALF11863.1, ALF11864.1, ALF11865.1, ALF11866.1, ALF11867.1, ALF11868.1, ALF11949.1 -> Mixed, incl. Asexual sporulation, and HIT domain
ALF09567.1, sspK, ALF12006.1, ALF10287.1, sspP, ALF10289.1, sspO, yneQ, yneP, tlp, sspN -> Mixed, incl. Asexual sporulation, and Acyl-CoA thioester hydrolase YbgC/YbaW family
ALF09567.1, sspP, sspO, tlp, sspN -> Asexual sporulation
ALF11863.1, ALF11864.1, ALF11865.1, ALF11866.1, ALF11867.1, ALF11868.1 -> Mixed, incl. Methyltransferase domain, and Radical SAM, alpha/beta horseshoe
ALF10719.1, ALF10720.1, ALF10721.1, ALF10722.1, ALF10905.1, ALF10906.1, ALF11056.1, ALF12086.1, ALF11058.1, ALF11059.1, ALF11254.1 -> Mostly uncharacterized, incl. DoxX, and GrpB protein
ALF11056.1, ALF12086.1, ALF11058.1, ALF11059.1, ALF11254.1 -> Mixed, incl. DoxX, and carboxyl-O-methyltransferase activity
yugI, ALF08568.1, ALF08569.1, ALF11951.1, ALF08687.1, ALF09258.1, ALF09344.1, ALF11991.1, ALF09439.1, ALF09465.1, ALF09662.1, ALF09664.1, ALF09698.1, ALF12014.1, ALF09699.1, ALF09760.1, ALF09761.1, ALF09838.1, ALF10210.1, ALF10306.1, ALF10307.1, ALF10367.1, ALF10398.1, ALF10399.1, ALF10403.1, ALF10468.1, ALF12055.1, ALF10605.1, ALF10611.1, ALF12078.1, ALF10962.1, ALF11095.1, ALF11096.1, ALF11098.1, ALF11122.1, pxpA, ALF11124.1, ALF11125.1, ALF11126.1, ALF11151.1, ALF11795.1 -> Mixed, incl. Winged helix DNA-binding domain superfamily, and Aminoacyl-tRNA editing domain
yugI, ALF08568.1, ALF08569.1, ALF11951.1, ALF09258.1, ALF09344.1, ALF11991.1, ALF09439.1, ALF09465.1, ALF09662.1, ALF09664.1, ALF09838.1, ALF10306.1, ALF10307.1, ALF10398.1, ALF10399.1, ALF10403.1, ALF10468.1, ALF10962.1, ALF11095.1, ALF11096.1, ALF11098.1 -> Mixed, incl. Aminoacyl-tRNA editing domain, and Aminotransferase, class I/classII
yugI, ALF08568.1, ALF08569.1, ALF11951.1, ALF09258.1, ALF09465.1, ALF09664.1, ALF09838.1, ALF10403.1, ALF10468.1, ALF10962.1, ALF11095.1, ALF11096.1, ALF11098.1 -> Mixed, incl. Aminotransferase, class I/classII, and Helix_turn_helix ASNC type
ALF09258.1, ALF09664.1, ALF10403.1, ALF10468.1, ALF10962.1, ALF11095.1, ALF11096.1, ALF11098.1 -> Mixed, incl. Aminotransferase, class I/classII, and Response to amino acid
rnr, ALF09333.1, ALF09334.1, rimI, tsaD, miaB, miaA, hfq, nnrD, ALF11421.1, rnz, rph -> Mixed, incl. tRNA threonylcarbamoyladenosine modification, and Exoribonuclease activity
ALF09344.1, ALF11991.1, ALF09439.1, ALF09662.1, ALF10306.1, ALF10307.1, ALF10398.1, ALF10399.1 -> Mixed, incl. Aminoacyl-tRNA editing domain, and EamA domain
rnr, miaB, miaA, hfq, nnrD, ALF11421.1, rph -> Mixed, incl. Exoribonuclease activity, and Methylthiotransferase
ALF08687.1, ALF09760.1, ALF09761.1, ALF10210.1, ALF10367.1, ALF12055.1, ALF10611.1, ALF12078.1, ALF11122.1, pxpA, ALF11124.1, ALF11125.1, ALF11126.1, ALF11151.1, ALF11795.1 -> Mixed, incl. Bacterial transcriptional regulator, and Cyclophilin-like domain superfamily
ALF11122.1, pxpA, ALF11124.1, ALF11125.1, ALF11126.1 -> Cyclophilin-like domain superfamily, and Helix_turn_helix isocitrate lyase regulation
ALF08687.1, ALF09760.1, ALF09761.1, ALF10210.1, ALF10367.1, ALF10611.1, ALF11795.1 -> Mixed, incl. UbiC transcription regulator-associated, and Transcription regulator FadR/GntR, C-terminal
tadA, ALF09115.1, glxK_2, ALF09148.1, ALF09149.1, ALF09150.1, ALF09151.1, ALF09152.1, ALF09154.1, ALF09155.1, ung, ALF09157.1, ALF11983.1, ALF09261.1, ALF09262.1, ALF09263.1, ALF09264.1, ALF09616.1, ALF09617.1, ALF10470.1, ALF10477.1, ALF10478.1, ALF10479.1, ALF10480.1, ALF10514.1, ALF12057.1, ALF11240.1, ALF11241.1, ALF11242.1, ALF11243.1 -> Mostly uncharacterized, incl. Glycerate kinase, and Putative sugar diacid recognition
tadA, ALF09148.1, ALF09149.1, ALF09150.1, ALF09151.1, ALF09152.1, ALF09154.1, ALF09155.1, ung, ALF09157.1, ALF11983.1, ALF10477.1, ALF10478.1, ALF10479.1, ALF10480.1, ALF10514.1, ALF12057.1, ALF11240.1, ALF11241.1, ALF11242.1, ALF11243.1 -> Mostly uncharacterized, incl. Peptidase family M20/M25/M40, and GAF domain
tadA, ALF09148.1, ALF09149.1, ALF09150.1, ALF09151.1, ALF09152.1, ALF09154.1, ALF09155.1, ung, ALF09157.1, ALF11983.1, ALF10514.1, ALF12057.1 -> Mostly uncharacterized, incl. Adenosine deaminase activity, and Domain of unknown function DUF1232
ALF09148.1, ALF09149.1, ALF09150.1, ALF09151.1, ALF09152.1 -> Mixed, incl. Glycosyltransferase like family 2, and Sugar (and other) transporter
tadA, ALF09154.1, ALF09155.1, ung, ALF09157.1, ALF11983.1 -> Mixed, incl. Adenosine deaminase activity, and Domain of unknown function DUF1232
ALF10477.1, ALF10478.1, ALF10479.1, ALF10480.1, ALF11240.1, ALF11241.1, ALF11242.1, ALF11243.1 -> Mixed, incl. GAF domain, and Protein import
ALF09115.1, glxK_2, ALF09262.1, ALF09263.1, ALF09264.1 -> Glycerate kinase, and Gluconate transporter
degV, yitS, ALF09785.1, yloU, ALF10117.1, ALF10706.1, ALF10707.1, ALF10754.1, ALF10755.1, ALF10756.1, ALF11169.1, ALF11170.1, ALF11171.1, ALF11172.1, ALF11173.1, ALF11174.1 -> Mixed, incl. Glycerol metabolic process, and Sigma factor regulator N-terminal
degV, yitS, yloU, ALF10117.1, ALF10706.1, ALF10707.1 -> Mixed, incl. DegV, and Alkaline shock protein Asp23
ALF09785.1, ALF11169.1, ALF11170.1, ALF11171.1, ALF11172.1, ALF11173.1, ALF11174.1 -> Mixed, incl. Uridylyltransferase activity, and Exonuclease, RNase T/DNA polymerase III
ALF11950.1, ALF08566.1, yclF, ALF09130.1, ALF09141.1, ALF09271.1, ALF09273.1, ALF09275.1, ALF09285.1, ALF09569.1, ALF09618.1, malL, ALF09674.1, ALF09675.1, ALF09677.1, ALF12021.1, pepF, ALF09925.1, ALF12024.1, ALF09926.1, ALF09927.1, ALF09944.1, ALF09945.1, ALF09946.1, ALF10332.1, ALF10400.1, ALF10401.1, ALF10402.1, ALF10424.1, ALF10428.1, ALF10437.1, ALF10438.1, ALF10557.1, ALF10640.1, ALF12066.1, ALF10647.1, pepT, ALF10852.1, ALF10945.1, ALF11085.1, lysP, ALF11256.1, ALF11489.1, aroQ, ALF11492.1, ALF11493.1, ALF11918.1, ALF11919.1, ALF11921.1, ALF11922.1, ALF11940.1, ALF12133.1, ALF11948.1 -> Mixed, incl. Amino acid permease, and Metallopeptidase activity
ALF09130.1, ALF09141.1, ALF09271.1, ALF09273.1, ALF09275.1, ALF09285.1, ALF09618.1, malL, ALF09674.1, ALF09675.1, ALF09677.1, ALF12021.1, ALF09925.1, ALF12024.1, ALF09926.1, ALF09927.1, ALF09944.1, ALF09945.1, ALF10332.1, ALF10400.1, ALF10401.1, ALF10402.1, ALF10424.1, ALF10428.1, ALF10437.1, ALF10438.1, ALF10640.1, ALF10852.1, ALF10945.1, lysP, ALF11918.1, ALF11919.1, ALF11921.1, ALF11922.1, ALF11940.1 -> Mixed, incl. Amino acid permease, and oligo-1,6-glucosidase activity
ALF09130.1, ALF09141.1, ALF09271.1, ALF09273.1, ALF09275.1, ALF09285.1, ALF09618.1, malL, ALF09674.1, ALF09675.1, ALF09677.1, ALF12021.1, ALF09925.1, ALF09944.1, ALF09945.1, ALF10332.1, ALF10402.1, ALF10424.1, ALF10428.1, ALF10437.1, ALF10438.1, ALF10640.1, ALF10852.1, ALF10945.1, lysP, ALF11918.1, ALF11919.1, ALF11921.1, ALF11922.1, ALF11940.1 -> Mixed, incl. Amino acid permease, and oligo-1,6-glucosidase activity
ALF09141.1, ALF09271.1, ALF09273.1, ALF09275.1, malL, ALF09677.1, ALF09925.1, ALF10402.1, ALF10424.1, ALF10852.1, ALF10945.1, ALF11918.1, ALF11919.1, ALF11921.1, ALF11922.1, ALF11940.1 -> Amino acid/polyamine transporter I, and oligo-1,6-glucosidase activity
ALF09271.1, ALF09273.1, ALF09275.1, malL, ALF09677.1, ALF09925.1, ALF10402.1, ALF10424.1, ALF10852.1, ALF10945.1, ALF11940.1 -> Amino acid/polyamine transporter I, and oligo-1,6-glucosidase activity
malL, ALF09677.1, ALF09925.1, ALF10945.1, ALF11940.1 -> oligo-1,6-glucosidase activity, and Amino acid permease
ALF09141.1, ALF11918.1, ALF11919.1, ALF11921.1, ALF11922.1 -> Alanine dehydrogenase, and Amino acid permease
ALF09130.1, ALF09285.1, ALF09674.1, ALF09675.1, ALF12021.1, ALF10332.1, ALF10428.1, ALF10437.1, ALF10438.1, ALF10640.1, lysP -> Mixed, incl. Amino acid permease/ SLC12A domain, and Neutral amino acid transport
ALF09130.1, ALF09285.1, ALF09674.1, ALF09675.1, ALF10332.1, lysP -> Mixed, incl. Amino acid permease/ SLC12A domain, and Neutral amino acid transport
ALF11950.1, ALF08566.1, yclF, ALF09569.1, pepF, ALF09946.1, ALF10557.1, ALF12066.1, ALF10647.1, pepT, ALF11085.1, ALF11256.1, ALF11489.1, aroQ, ALF11492.1, ALF11493.1, ALF12133.1, ALF11948.1 -> Mixed, incl. Peptidase M3A/M3B, and Aminopeptidase
pepF, ALF09946.1, ALF12066.1, ALF10647.1, pepT, ALF11256.1 -> Peptidase M3A/M3B, and Peptide catabolic process
yclF, ALF09569.1, ALF10557.1, ALF11085.1, ALF12133.1, ALF11948.1 -> Mixed, incl. POT family, and Amidohydrolase family
ALF09413.1, ALF09448.1, ALF09449.1, ALF09450.1, ALF09451.1, ALF11995.1, cas1, cas2, ALF09454.1, ALF09594.1, ALF09595.1, ALF09596.1, ALF10430.1, ALF10739.1, ALF10740.1, ALF10746.1, ALF10766.1, ALF10767.1, ALF10768.1, ALF10769.1, ALF10770.1, ALF10771.1, ALF10772.1, ALF10806.1, ALF10832.1, ALF10833.1, ALF10834.1, ALF10835.1, ALF10836.1, ALF10837.1, ALF10838.1, ALF10937.1, yugP_1, ALF10939.1, ALF10940.1, ALF10977.1, ALF11016.1, ALF11017.1, ALF11140.1, ALF11141.1, ALF11142.1, ALF11143.1, ALF11144.1, ALF11147.1, ALF11148.1, ALF11149.1, ALF11150.1, ALF11925.1, ALF11927.1 -> Mixed, incl. Response to virus, and ABC-2 transporter-like
ALF09413.1, ALF09448.1, ALF09449.1, ALF09450.1, ALF09451.1, ALF11995.1, cas1, cas2, ALF09454.1, ALF10430.1, ALF10739.1, ALF10740.1, ALF10746.1, ALF10766.1, ALF10767.1, ALF10768.1, ALF10769.1, ALF10770.1, ALF10771.1, ALF10772.1, ALF10806.1, ALF10832.1, ALF10833.1, ALF10834.1, ALF10835.1, ALF10836.1, ALF10837.1, ALF10838.1, ALF10977.1, ALF11016.1, ALF11017.1, ALF11147.1, ALF11148.1, ALF11149.1, ALF11150.1, ALF11925.1, ALF11927.1 -> Mixed, incl. Response to virus, and Serine aminopeptidase, S33
